UMP biosynthesis via de novo pathway in Paracoccus sigandri

Class: Pyrimidine metabolism. Proteins placed by automatic annotation (unreviewed entries).

Sub-pathway: (S)-dihydroorotate from bicarbonate
Step 1 of 3: carbamoyl-phosphate synthase (glutamine-hydrolyzing) (EC 6.3.5.5); glutaminase (EC 3.5.1.2). Genes: carA (D3P05_16085, A0A419A3U1)
  hydrogencarbonate + L-glutamine + 2 ATP + H2O = carbamoyl phosphate + L-glutamate + 2 ADP + phosphate + 2 H(+) [RHEA:18633]
  L-glutamine + H2O = L-glutamate + NH4(+) [RHEA:15889]
Step 1 of 3: carbamoyl-phosphate synthase (glutamine-hydrolyzing) (EC 6.3.5.5); carbamoyl-phosphate synthase (ammonia) (EC 6.3.4.16). Genes: carB (D3P05_05240, A0A419A9Y2)
  hydrogencarbonate + L-glutamine + 2 ATP + H2O = carbamoyl phosphate + L-glutamate + 2 ADP + phosphate + 2 H(+) [RHEA:18633]
  hydrogencarbonate + NH4(+) + 2 ATP = carbamoyl phosphate + 2 ADP + phosphate + 2 H(+) [RHEA:18029]
Step 2 of 3: aspartate carbamoyltransferase (EC 2.1.3.2). Genes: pyrB (D3P05_07660, A0A419A896)
  carbamoyl phosphate + L-aspartate = N-carbamoyl-L-aspartate + phosphate + H(+) [RHEA:20013]
Step 3 of 3: dihydroorotase (EC 3.5.2.3). Genes: pyrC (D3P05_13575, A0A419A596)
  (S)-dihydroorotate + H2O = N-carbamoyl-L-aspartate + H(+) [RHEA:24296]

Sub-pathway: orotate from (S)-dihydroorotate (quinone route)
Step 1 of 1: dihydroorotate dehydrogenase (quinone) (EC 1.3.5.2). Genes: D3P05_20425 (A0A418ZWQ2)
  (S)-dihydroorotate + a quinone = orotate + a quinol [RHEA:30187]

Sub-pathway: UMP from orotate
Step 1 of 2: orotate phosphoribosyltransferase (EC 2.4.2.10). Genes: pyrE (D3P05_13580, A0A419A531)
  orotidine 5'-phosphate + diphosphate = orotate + 5-phospho-alpha-D-ribose 1-diphosphate [RHEA:10380]
Step 2 of 2: orotidine-5'-phosphate decarboxylase (EC 4.1.1.23). Genes: pyrF (D3P05_15385, A0A419A468)
  orotidine 5'-phosphate + H(+) = UMP + CO2 [RHEA:11596]
